Organism: Psychroflexus torquis ATCC 700755, genome GCF_000153485.2 (Bacteroidota); 9 of 9 orthologous groups of one pathway present.

- LpxA, Acyl-[acyl carrier protein]--UDP-N-acetylglucosamine O-acyltransferase (COG1043; EC 2.3.1.129): P700755_RS17695 (WP_015025982.1, 260 aa)
  a (3R)-hydroxyacyl-[ACP] + UDP-N-acetyl-alpha-D-glucosamine = a UDP-3-O-[(3R)-3-hydroxyacyl]-N-acetyl-alpha-D-glucosamine + holo-[ACP]
- LpxC, UDP-3-O-acyl-N-acetylglucosamine deacetylase (COG0774; EC 3.5.1.108): P700755_RS17700 (WP_015025983.1, 464 aa)
  a UDP-3-O-[(3R)-3-hydroxyacyl]-N-acetyl-alpha-D-glucosamine + H2O = a UDP-3-O-[(3R)-3-hydroxyacyl]-alpha-D-glucosamine + acetate
- LpxD, UDP-3-O-[3-hydroxymyristoyl] glucosamine N-acyltransferase (COG1044; EC 2.3.1.191): P700755_RS07305 (WP_015024068.1, 216 aa), P700755_RS17685 (WP_015025980.1, 311 aa), P700755_RS17705 (WP_015025984.1, 343 aa)
  a UDP-3-O-[(3R)-3-hydroxyacyl]-alpha-D-glucosamine + a (3R)-hydroxyacyl-[ACP] = a UDP-2-N,3-O-bis[(3R)-3-hydroxyacyl]-alpha-D-glucosamine + holo-[ACP] + H(+)
- LpxB, Lipid A disaccharide synthetase (COG0763; EC 2.4.1.182): P700755_RS07750 (WP_015024145.1, 370 aa)
  a lipid X + a UDP-2-N,3-O-bis[(3R)-3-hydroxyacyl]-alpha-D-glucosamine = a lipid A disaccharide + UDP + H(+)
- LpxK, Tetraacyldisaccharide-1-P 4'-kinase (Lipid A 4'-kinase) (COG1663; EC 2.7.1.130): P700755_RS15210 (WP_041758900.1, 336 aa)
  a lipid A disaccharide + ATP = a lipid IVA + ADP + H(+)
- KdsA, 3-deoxy-D-manno-octulosonic acid (KDO) 8-phosphate synthase (COG2877; EC 2.5.1.55): P700755_RS02035 (WP_015023089.1, 272 aa)
  D-arabinose 5-phosphate + phosphoenolpyruvate + H2O = 3-deoxy-alpha-D-manno-2-octulosonate-8-phosphate + phosphate
- KdsB, CMP-2-keto-3-deoxyoctulosonic acid synthetase (COG1212; EC 2.7.7.38): P700755_RS13315 (WP_015025174.1, 246 aa)
  3-deoxy-alpha-D-manno-oct-2-ulosonate + CTP = CMP-3-deoxy-beta-D-manno-octulosonate + diphosphate
- KdtA, 3-deoxy-D-manno-octulosonic-acid transferase (COG1519; EC 2.4.99.12;EC 2.4.99.13): P700755_RS16365 (WP_015025742.1, 413 aa)
  a lipid IVA + CMP-3-deoxy-beta-D-manno-octulosonate = an alpha-Kdo-(2->6)-lipid IVA + CMP + H(+); an alpha-Kdo-(2->6)-lipid IVA + CMP-3-deoxy-beta-D-manno-octulosonate = an alpha-Kdo-(2->4)-alpha-Kdo-(2->6)-lipid IVA + CMP + H(+)
- LpxP, Palmitoleoyl-ACP: Kdo2-lipid-IV acyltransferase (COG1560; EC 2.3.1.242): P700755_RS00825 (WP_015022855.1, 293 aa)
  (9Z)-hexadecenoyl-[ACP] + alpha-Kdo-(2->4)-alpha-Kdo-(2->6)-lipid IVA (E. coli) = (9Z)-hexadecenoyl-(Kdo)2-lipid IVA (E. coli) + holo-[ACP]

Pathway or system: Lipid A biosynthesis.
